Organism: Hallella bergensis DSM 17361. Proteins placed by automatic annotation (unreviewed entries).

Sub-pathway: L-serine from 3-phospho-D-glycerate
Step 2 of 3: phosphoserine transaminase (EC 2.6.1.52). Genes: serC (HMPREF0645_0628, D1PUJ3)
  O-phospho-L-serine + 2-oxoglutarate = 3-phosphooxypyruvate + L-glutamate [RHEA:14329]
  4-(phosphooxy)-L-threonine + 2-oxoglutarate = (R)-3-hydroxy-2-oxo-4-phosphooxybutanoate + L-glutamate [RHEA:16573]
Step 3 of 3: phosphoserine phosphatase (EC 3.1.3.3). Genes: serB (HMPREF0645_2254, D1PZ69)
  O-phospho-D-serine + H2O = D-serine + phosphate [RHEA:24873]
  O-phospho-L-serine + H2O = L-serine + phosphate [RHEA:21208]

Pathway: L-serine biosynthesis (amino-acid biosynthesis) in Hallella bergensis DSM 17361.
